A KEGG organism pathway
Organism: Symbiopectobacterium purcellii (Prokaryotes > Bacteria > Enterobacteria > Symbiopectobacterium)
Derived from the reference map by orthology, which does not show that the pathway is active here.

Reactions
D-Ornithine <=> 5-Amino-2-oxopentanoic acid. D-Ornithine + 2-Oxo acid <=> 5-Amino-2-oxopentanoic acid + D-Amino acid (R02459, EC 2.6.1.21). Catalysed by D-alanine transaminase: K6K13_14460.
D-Arginine <=> 5-Guanidino-2-oxopentanoate. D-Arginine + 2-Oxo acid <=> 5-Guanidino-2-oxopentanoate + D-Amino acid (R02924, EC 2.6.1.21). Catalysed by D-alanine transaminase: K6K13_14460.
L-Alanine <=> D-Alanine (R00401, EC 5.1.1.1). Catalysed by alanine racemase: alr (K6K13_17570).
D-Alanine <=> Pyruvate. D-Alanine + 2-Oxoglutarate <=> Pyruvate + D-Glutamate (R01148, EC 2.6.1.21). Catalysed by D-alanine transaminase: K6K13_14460.
D-Alanine => D-Alanyl-D-alanine. ATP + 2 D-Alanine <=> ADP + Orthophosphate + D-Alanyl-D-alanine (R01150, EC 6.3.2.4). Catalysed by D-alanine-D-alanine ligase: K6K13_17915, ddlA (K6K13_22965).
D-Alanine <=> Pyruvate. D-Amino acid + Pyruvate <=> 2-Oxo acid + D-Alanine (R01344, EC 2.6.1.21). Catalysed by D-alanine transaminase: K6K13_14460.
D-Alanine => O-D-Alanyl-poly(ribitol phosphate). ATP + D-Alanine + Poly(ribitol phosphate) <=> AMP + Diphosphate + O-D-Alanyl-poly(ribitol phosphate) (R02718, EC 6.1.1.13). Catalysed by D-alanine--poly(phosphoribitol) ligase subunit 1: K6K13_16450; D-alanine--poly(phosphoribitol) ligase subunit 2: K6K13_16455.
L-Aspartate <=> D-Aspartate (R00491, EC 5.1.1.13). Catalysed by aspartate racemase: K6K13_06095, K6K13_07030, K6K13_07190.
D-Glutamine => D-Glutamate. D-Glutamine + H2O <=> D-Glutamate + Ammonia (R01579, EC 3.5.1.2). Catalysed by glutaminase: glsA (K6K13_00720).
D-Glutamate => UDP-N-acetylmuramoyl-L-alanyl-D-glutamate. ATP + UDP-N-acetylmuramoyl-L-alanine + D-Glutamate <=> ADP + Orthophosphate + UDP-N-acetylmuramoyl-L-alanyl-D-glutamate (R02783, EC 6.3.2.9). Catalysed by UDP-N-acetylmuramoylalanine--D-glutamate ligase: murD (K6K13_17935).
D-Glutamate => N-Acetyl-D-glutamate. D-Glutamate + Acetyl-CoA <=> N-Acetyl-D-glutamate + CoA (R13096, EC 2.3.1.-). Catalysed by D-glutamate N-acetyltransferase: K6K13_14450.
N-Acetyl-D-glutamate <=> N-Acetyl-L-glutamate (R13097, EC 5.1.1.25). Catalysed by L-Ala-D/L-Glu epimerase / N-acetyl-D-glutamate racemase: ycjG (K6K13_14455), K6K13_20280.
L-Glutamate <=> D-Glutamate (R00260, EC 5.1.1.3). Catalysed by glutamate racemase: murI (K6K13_00920).
D-Serine <=> Pyruvate. D-Serine <=> Pyruvate + Ammonia (R00221, EC 4.3.1.18). Catalysed by D-serine dehydratase: K6K13_17660.
D-Phenylalanine => Phenylpyruvate. D-Phenylalanine + H2O + Quinone <=> Phenylpyruvate + Ammonia + Hydroquinone (R01374, EC 1.4.5.1). Catalysed by D-amino-acid dehydrogenase: K6K13_10515.
D-Phenylalanine <=> Phenylpyruvate. D-Phenylalanine + 2-Oxoglutarate <=> Phenylpyruvate + D-Glutamate (R01582, EC 2.6.1.21). Catalysed by D-alanine transaminase: K6K13_14460.
LL-2,6-Diaminoheptanedioate <=> meso-2,6-Diaminoheptanedioate (R02735, EC 5.1.1.7). Catalysed by diaminopimelate epimerase: dapF (K6K13_22090).
meso-2,6-Diaminoheptanedioate => L-Lysine. meso-2,6-Diaminoheptanedioate <=> L-Lysine + CO2 (R00451, EC 4.1.1.20). Catalysed by diaminopimelate decarboxylase: lysA (K6K13_17490).
D-Lysine => 6-Amino-2-oxohexanoate. D-Lysine + 2-Oxo acid <=> 6-Amino-2-oxohexanoate + D-Amino acid (R02851, EC 2.6.1.21). Catalysed by D-alanine transaminase: K6K13_14460.

This pathway is D-Amino acid metabolism - Symbiopectobacterium purcellii.
KEGG pathway sym00470
Class: Metabolism > Metabolism of other amino acids
